One subsystem of EMBL GEMs Actinomyces dentalis DSM 19115, a genome-scale metabolic model of Actinomyces dentalis DSM 19115: 75 reactions and 63 genes.
The model file names no subsystems; reactions are grouped by the subsystem or pathway that their identifiers have in BiGG, VMH, KEGG or MetaCyc, so a group may be only a fragment of its pathway.

- L-Aspartate + H+ → Beta-Alanine + CO2 in the cytosol. Aspartate 1-decarboxylase (EC 4.1.1.15), encoded by panD [WP_026408692_1].
- Beta-Alanine + ATP + (R)-Pantoate → AMP + H+ + (R)-Pantothenate + Diphosphate in the cytosol. Pantothenate synthase (EC 6.3.2.1), encoded by der [WP_026408657_1] or panC [WP_026408691_1].
- ATP + (R)-Pantothenate → D-4'-Phosphopantothenate + ADP + H+ in the cytosol. Pantothenate kinase (EC 2.7.1.33), encoded by G446_RS0103810 [WP_026409146_1] or coaA [WP_051285571_1].
- D-4'-Phosphopantothenate + CTP + L-Cysteine → N-((R)-4-Phosphopantothenoyl)-L-cysteine + CMP + H+ + Diphosphate in the cytosol. Phosphopantothenate-cysteine ligase (EC 6.3.2.5), encoded by G446_RS0107440 [WP_026409685_1].
- N-((R)-4-Phosphopantothenoyl)-L-cysteine + H+ → CO2 + Pantetheine 4'-phosphate in the cytosol. Phosphopantothenoylcysteine decarboxylase (EC 4.1.1.36), encoded by G446_RS0107440 [WP_026409685_1].
- ATP + H+ + Pantetheine 4'-phosphate → Dephospho-CoA + Diphosphate in the cytosol. Pantetheine-phosphate adenylyltransferase (EC 2.7.7.3), encoded by coaD [WP_026409359_1].
- ATP + Dephospho-CoA → ADP + CoA + H+ in the cytosol. Dephospho-CoA kinase (EC 2.7.1.24), encoded by coaE [WP_084778772_1].
- Glyceraldehyde 3-phosphate + H+ + Pyruvate → CO2 + 1-deoxy-D-xylulose 5-phosphate in the cytosol. 1-deoxy-D-xylulose 5-phosphate synthase (EC 2.2.1.7), encoded by dxs [WP_084779046_1].
- 1-deoxy-D-xylulose 5-phosphate + H+ + NADPH → 2-C-methyl-D-erythritol 4-phosphate + NADP+ in the cytosol. 1-deoxy-D-xylulose reductoisomerase (EC 1.1.1.267), encoded by G446_RS0105385 [WP_084779014_1].
- 2-C-methyl-D-erythritol 4-phosphate + CTP + H+ → 4-(cytidine 5'-diphospho)-2-C-methyl-D-erythritol + Diphosphate in the cytosol. 2-C-methyl-D-erythritol 4-phosphate cytidylyltransferase (EC 2.7.7.60), encoded by G446_RS16420 [WP_084779057_1].
- 4-(cytidine 5'-diphospho)-2-C-methyl-D-erythritol + ATP → 2-phospho-4-(cytidine 5'-diphospho)-2-C-methyl-D-erythritol + ADP + H+ in the cytosol. 4-(cytidine 5'-diphospho)-2-C-methyl-D-erythritol kinase (EC 2.7.1.148), encoded by G446_RS0104945 [WP_026409311_1].
- 2-phospho-4-(cytidine 5'-diphospho)-2-C-methyl-D-erythritol → 2-C-methyl-D-erythritol 2,4-cyclodiphosphate + CMP in the cytosol. 2-C-methyl-D-erythritol 2,4-cyclodiphosphate synthase (EC 4.6.1.12), encoded by ispF [WP_084779072_1].
- 2-C-methyl-D-erythritol 2,4-cyclodiphosphate + NADH → 1-hydroxy-2-methyl-2-(E)-butenyl 4-diphosphate + H2O + NAD+ in the cytosol. 2C-methyl-D-erythritol 2,4 cyclodiphosphate dehydratase, encoded by ispG [WP_026409372_1].
- H+ + 1-hydroxy-2-methyl-2-(E)-butenyl 4-diphosphate + NADH → Dimethylallyl diphosphate + H2O + NAD+ in the cytosol. 1-hydroxy-2-methyl-2-(E)-butenyl 4-diphosphate reductase (dmpp) (EC 1.17.1.2), encoded by rpsA [WP_026408630_1] or WP_084779009.1.
- Dimethylallyl diphosphate + Isopentenyl diphosphate → Geranyl diphosphate + Diphosphate in the cytosol. Dimethylallyltranstransferase (EC 2.5.1.1), encoded by G446_RS0100030 [WP_026408571_1].
- Geranyl diphosphate + Isopentenyl diphosphate → Farnesyl diphosphate + Diphosphate in the cytosol. Geranyltranstransferase (EC 2.5.1.10), encoded by G446_RS0100030 [WP_026408571_1] or WP_026409347.1.
- Farnesyl diphosphate + 5 Isopentenyl diphosphate → All-trans-Octaprenyl diphosphate + 5 Diphosphate in the cytosol. Octaprenyl pyrophosphate synthase (EC 2.5.1.90), no gene assigned.
- 1,4-Dihydroxy-2-naphthoate + All-trans-Octaprenyl diphosphate → 2-Demethylmenaquinone 8 + CO2 + H+ + Diphosphate in the cytosol. 1,4-dihydroxy-2-naphthoate octaprenyltransferase, encoded by G446_RS0112755 [WP_026410432_1].
- 2-Demethylmenaquinone 8 + S-Adenosyl-L-methionine → S-Adenosyl-L-homocysteine + H+ + Menaquinone 8 in the cytosol. S-adenosylmethione:2-demethylmenaquinone methyltransferase, encoded by G446_RS0111060 [WP_026410196_1].
- Isopentenyl diphosphate ⇌ Dimethylallyl diphosphate in the cytosol. Isopentenyl-diphosphate D-isomerase (EC 5.3.3.2), encoded by fni [WP_084779013_1].
- H+ + 1-hydroxy-2-methyl-2-(E)-butenyl 4-diphosphate + NADH → H2O + Isopentenyl diphosphate + NAD+ in the cytosol. 1-hydroxy-2-methyl-2-(E)-butenyl 4-diphosphate reductase (ipdp) (EC 1.17.1.2), encoded by rpsA [WP_026408630_1] or WP_084779009.1.
- 1-deoxy-D-xylulose 5-phosphate + NAD+ + O-Phospho-4-hydroxy-L-threonine → CO2 + H+ + 2 H2O + NADH + Pyridoxine 5'-phosphate + Phosphate in the cytosol. Pyridoxine 5'-phosphate synthase, no gene assigned.
- O2 + Pyridoxine 5'-phosphate → Hydrogen peroxide + Pyridoxal 5'-phosphate in the cytosol. Pyridoxine 5'-phosphate oxidase (EC 1.4.3.5), no gene assigned.
- H2O + Pyridoxal 5'-phosphate → Phosphate + Pyridoxal in the cytosol. Pyridoxal 5-phosphate phosphatase (EC 3.1.3.74), encoded by G446_RS0104490 [WP_026409241_1] or G446_RS17720 [WP_034470394_1].
- ATP + Pyridoxal → ADP + H+ + Pyridoxal 5'-phosphate in the cytosol. Pyridoxal kinase (EC 2.7.1.35), no gene assigned.
- D-Erythrose 4-phosphate + H2O + NAD+ ⇌ 4-Phospho-D-erythronate + 2 H+ + NADH in the cytosol. Erythrose 4-phosphate dehydrogenase (EC 1.2.1.72), encoded by gap [WP_026408647_1].
- 4-Phospho-D-erythronate + NAD+ ⇌ H+ + NADH + 2-Oxo-3-hydroxy-4-phosphobutanoate in the cytosol. Erythronate 4-phosphate (4per) dehydrogenase (EC 1.1.1.290), no gene assigned.
- L-Glutamate + 2-Oxo-3-hydroxy-4-phosphobutanoate ⇌ 2-Oxoglutarate + O-Phospho-4-hydroxy-L-threonine in the cytosol. O-Phospho-4-hydroxy-L-threonine:2-oxoglutarate aminotransferase (EC 2.6.1.52), encoded by serC [WP_026410405_1].
- FAD + H+ + NADH → FADH2 + NAD+ in the cytosol. FAD reductase (EC 1.5.1.45), encoded by thiM [WP_026408573_1].
- Oxidized glutathione + H+ + NADPH ⇌ 2 Reduced glutathione + NADP+ in the cytosol. Glutathione oxidoreductase (EC 1.8.1.7), encoded by G446_RS0100220 [WP_051285499_1].
- GTP + H2O → 2-Amino-4-hydroxy-6-(erythro-1,2,3-trihydroxypropyl)dihydropteridine triphosphate + Formate + H+ in the cytosol. GTP cyclohydrolase I (EC 3.5.4.16), encoded by folE [WP_026410446_1].
- 2-Amino-4-hydroxy-6-(erythro-1,2,3-trihydroxypropyl)dihydropteridine triphosphate + H2O → Dihydroneopterin monophosphate + H+ + Diphosphate in the cytosol. Dihydroneopterin triphosphate pyrophosphatase (EC 3.6.1.67), encoded by G446_RS0106995 [WP_026409628_1] or G446_RS0103520 [WP_084778944_1].
- Dihydroneopterin monophosphate + H2O → Dihydroneopterin + Phosphate in the cytosol. Dihydroneopterin monophosphate dephosphorylase (EC 3.6.1.-), encoded by G446_RS0103740 [WP_026409139_1] or G446_RS0103520 [WP_084778944_1].
- Dihydroneopterin ⇌ 6-hydroxymethyl dihydropterin + Glycolaldehyde in the cytosol. Dihydroneopterin aldolase reversible (EC 4.1.2.25), encoded by folK [WP_084778791_1].
- 6-hydroxymethyl dihydropterin + ATP → 6-hydroxymethyl-dihydropterin pyrophosphate + AMP + H+ in the cytosol. 6-hydroxymethyl-dihydropterin pyrophosphokinase (EC 2.7.6.3), no gene assigned.
- 4-Aminobenzoate + 6-hydroxymethyl-dihydropterin pyrophosphate → Dihydropteroate + Diphosphate in the cytosol. Dihydropteroate synthase (EC 2.5.1.15), encoded by WP_084778815.1.
- ATP + Dihydropteroate + L-Glutamate → ADP + 7,8-Dihydrofolate + H+ + Phosphate in the cytosol. Dihydrofolate synthase (EC 6.3.2.17), encoded by WP_084779226.1.
- 7,8-Dihydrofolate + H+ + NADPH ⇌ NADP+ + 5,6,7,8-Tetrahydrofolate in the cytosol. Dihydrofolate reductase (EC 1.5.1.3), encoded by WP_026409035.1.
- ATP + GTP → AMP + Guanosine 3'-diphosphate 5'-triphosphate + H+ in the cytosol. GTP diphosphokinase (EC 2.7.6.5), encoded by G446_RS0106605 [WP_026409567_1].
- Guanosine 3'-diphosphate 5'-triphosphate + H2O → H+ + Phosphate + Guanosine 3',5'-bis(diphosphate) in the cytosol. Guanosine-5'-triphosphate,3'-diphosphate diphosphatase (EC 3.6.1.40), encoded by G446_RS0105015 [WP_026409322_1].
- H2O + Guanosine 3',5'-bis(diphosphate) → GDP + Diphosphate in the cytosol. Guanosine-3',5'-bis(diphosphate) 3'-diphosphatase (EC 3.1.7.2), no gene assigned.
- 4-Methyl-5-(2-hydroxyethyl)-thiazole + ATP → 4-Methyl-5-(2-phosphoethyl)-thiazole + ADP + H+ in the cytosol. Hydroxyethylthiazole kinase (EC 2.7.1.50), encoded by thiM [WP_026408573_1].
- 2-Methyl-4-amino-5-hydroxymethylpyrimidine diphosphate + 4-Methyl-5-(2-phosphoethyl)-thiazole + H+ → Diphosphate + Thiamin monophosphate in the cytosol. Thiamine-phosphate diphosphorylase (EC 2.5.1.3), encoded by thiE [WP_026408574_1].
- ATP + Thiamin monophosphate → ADP + Thiamine diphosphate in the cytosol. Thiamine-phosphate kinase (EC 2.7.4.16), encoded by G446_RS0111205 [WP_026410217_1].
- H2O + Thiamine diphosphate → H+ + Phosphate + Thiamin monophosphate in the cytosol. Thiamin pyrophosphatase (EC 3.6.1.15), encoded by G446_RS0109740 [WP_026409994_1].
- 4-Amino-5-hydroxymethyl-2-methylpyrimidine + ATP → 4-Amino-2-methyl-5-phosphomethylpyrimidine + ADP + H+ in the cytosol. Hydroxymethylpyrimidine kinase (ATP) (EC 2.7.1.49), encoded by thiD [WP_026408575_1] or G446_RS0114335 [WP_026410641_1].
- 4-Amino-2-methyl-5-phosphomethylpyrimidine + ATP → 2-Methyl-4-amino-5-hydroxymethylpyrimidine diphosphate + ADP in the cytosol. Phosphomethylpyrimidine kinase (EC 2.7.4.7), encoded by thiD [WP_026408575_1] or G446_RS0114335 [WP_026410641_1].
- 2-Methyl-4-amino-5-hydroxymethylpyrimidine diphosphate + H2O → 4-Amino-2-methyl-5-phosphomethylpyrimidine + H+ + Phosphate in the cytosol. 2-Methyl-4-amino-5-hydroxymethylpyrimidine diphosphatase, encoded by G446_RS0109740 [WP_026409994_1].
- Chorismate ⇌ Isochorismate in the cytosol. Isochorismate synthase (EC 5.4.4.2), no gene assigned.
- 3-Methyl-2-oxobutanoate + H2O + 5,10-Methylenetetrahydrofolate → 2-Dehydropantoate + 5,6,7,8-Tetrahydrofolate in the cytosol. 3-methyl-2-oxobutanoate hydroxymethyltransferase (EC 2.1.2.11), encoded by panB [WP_034470042_1].
- 2-Dehydropantoate + H+ + NADPH → NADP+ + (R)-Pantoate in the cytosol. 2-dehydropantoate 2-reductase (EC 1.1.1.169), encoded by ilvC [WP_026409300_1].
- H2O + NAD+ → AMP + 2 H+ + NMN in the cytosol. NAD diphosphatase (EC 3.6.1.9), encoded by ligA [WP_034468873_1] or nudC [WP_051285598_1].
- ATP + H+ + NMN → NAD+ + Diphosphate in the cytosol. Nicotinamide-nucleotide adenylyltransferase (EC 2.7.7.18), no gene assigned.
- ATP + NAD+ → ADP + H+ + NADP+ in the cytosol. NAD kinase (EC 2.7.1.23), encoded by G446_RS0102760 [WP_026408988_1].
- H2O + Nicotinamide → Nicotinate + Ammonium in the cytosol. Nicotinamidase (EC 3.5.1.19), encoded by G446_RS0102490 [WP_026408947_1] or WP_084779109.1.
- ATP + H2O + Nicotinate + 5-Phospho-alpha-D-ribose 1-diphosphate → ADP + Nicotinate D-ribonucleotide + Phosphate + Diphosphate in the cytosol. Nicotinic acid mononucleotide pyrophosphorylase (EC 6.3.4.21), encoded by G446_RS0104650 [WP_051285656_1].
- ATP + Riboflavin → ADP + FMN + H+ in the cytosol. Riboflavin kinase (EC 2.7.1.26), encoded by G446_RS0105600 [WP_026409413_1] or G446_RS0106795 [WP_026409597_1].
- ATP + FMN + H+ → FAD + Diphosphate in the cytosol. FMN adenylyltransferase (EC 2.7.7.2), encoded by G446_RS0105600 [WP_026409413_1].
- FMN + H+ + NADH → Reduced FMN + NAD+ in the cytosol. FMN reductase (EC 1.5.1.42), encoded by G446_RS0103750 [WP_026409141_1] or G446_RS0105110 [WP_026409338_1].
- FMN + H+ + NADPH → Reduced FMN + NADP+ in the cytosol. FMN reductase (EC 1.5.1.39), encoded by G446_RS0105110 [WP_026409338_1].
- 2-Succinyl-6-hydroxy-2,4-cyclohexadiene-1-carboxylate → H2O + O-Succinylbenzoate in the cytosol. O-succinylbenzoate-CoA synthase (EC 4.2.1.113), encoded by WP_026410039.1.
- ATP + CoA + O-Succinylbenzoate → AMP + Diphosphate + O-Succinylbenzoyl-CoA in the cytosol. O-succinylbenzoate-CoA ligase (EC 6.2.1.26), no gene assigned.
- O-Succinylbenzoyl-CoA → CoA + 1,4-Dihydroxy-2-naphthoate in the cytosol. Naphthoate synthase (EC 4.1.3.36), no gene assigned.
- Coproporphyrinogen III + 2 H+ + O2 → 2 CO2 + 2 H2O + Protoporphyrinogen IX in the cytosol. Coproporphyrinogen oxidase (O2 required) (EC 1.3.3.3), encoded by hemW [WP_026410689_1].
- 1.5 O2 + Protoporphyrinogen IX → 3 H2O + Protoporphyrin in the cytosol. Protoporphyrinogen oxidase (aerobic) (EC 1.3.3.4), no gene assigned.
- Fe2+ + Protoporphyrin → 2 H+ + Protoheme in the cytosol. Ferrochelatase (EC 4.99.1.1), encoded by G446_RS15865 [WP_084778971_1].
- L-Glutamate 1-semialdehyde ⇌ 5-Amino-4-oxopentanoate in the cytosol. Glutamate-1-semialdehyde aminotransferase (EC 5.4.3.8), encoded by hemL [WP_084778968_1].
- 2 5-Amino-4-oxopentanoate → H+ + 2 H2O + Porphobilinogen in the cytosol. Porphobilinogen synthase (EC 4.2.1.24), encoded by hemB [WP_084778969_1].
- H2O + 4 Porphobilinogen → Hydroxymethylbilane + 4 Ammonium in the cytosol. Hydroxymethylbilane synthase (EC 4.3.1.8), encoded by WP_084778983.1.
- Hydroxymethylbilane → H2O + Uroporphyrinogen III in the cytosol. Uroporphyrinogen-III synthase (EC 4.2.1.75), encoded by WP_084778982.1.
- 4 H+ + Uroporphyrinogen III → 4 CO2 + Coproporphyrinogen III in the cytosol. Uroporphyrinogen decarboxylase (uroporphyrinogen III) (EC 4.1.1.37), encoded by WP_084778985.1.
- L-Glutamyl-tRNA(Glu) + H+ + NADPH → L-Glutamate 1-semialdehyde + NADP+ + TRNA (Glu) in the cytosol. Glutamyl-tRNA reductase (EC 1.2.1.70), encoded by WP_084778970.1.
- ATP + L-Glutamate + TRNA (Glu) → AMP + L-Glutamyl-tRNA(Glu) + Diphosphate in the cytosol. Glutamyl-tRNA synthetase (EC 6.1.1.24), no gene assigned.
- H2O + Pyridoxamine 5'-phosphate → Phosphate + Pyridoxamine in the cytosol. Hypothetical enyme (EC 3.1.3.74), encoded by G446_RS0104490 [WP_026409241_1].
- ATP + Pyridoxamine → ADP + H+ + Pyridoxamine 5'-phosphate in the cytosol. Pyridoxamine kinase (EC 2.7.1.35), no gene assigned.

Subsystem: Cofactor and Prosthetic Group Biosynthesis